Cellulose degradation in Rhizoctonia solani AG-1 IA

Class: Glycan metabolism. Proteins placed by automatic annotation (unreviewed entries).

Other members. Genes: AG1IA_01218 (L8X6K6)
